Organism: Neobacillus notoginsengisoli. Proteins placed by automatic annotation (unreviewed entries).

Member: 6-carboxytetrahydropterin synthase (EC 4.1.2.50). Genes: queD (D1B31_04905, A0A417YWQ5)
  7,8-dihydroneopterin 3'-triphosphate + H2O = 6-carboxy-5,6,7,8-tetrahydropterin + triphosphate + acetaldehyde + 2 H(+) [RHEA:27966]
Member: 7-carboxy-7-deazaguanine synthase (EC 4.3.99.3). Genes: queE (D1B31_04910, A0A417YWL4)
  6-carboxy-5,6,7,8-tetrahydropterin + H(+) = 7-carboxy-7-carbaguanine + NH4(+) [RHEA:27974]
Member: 7-cyano-7-deazaguanine synthase (EC 6.3.4.20). Genes: queC (D1B31_04900, A0A417YXU9)
  7-carboxy-7-carbaguanine + NH4(+) + 2 ATP = 7-cyano-7-carbaguanine + 2 AMP + 2 diphosphate + 2 H(+) [RHEA:27982]

Pathway: 7-cyano-7-deazaguanine biosynthesis (purine metabolism) in Neobacillus notoginsengisoli.
